Ribosome 30S subunit in Microbacteriaceae bacterium SG E 30 P1

Genome GCA_020535405.1 (Actinomycetota); 20 of 21 orthologous groups present.

- RpsA, Ribosomal protein S1 (COG0539): LH407_00375 (UDF13357.1, 484 aa)
- RpsB, Ribosomal protein S2 (COG0052): LH407_12180 (UDF12903.1, 369 aa)
- RpsC, Ribosomal protein S3 (COG0092): LH407_05535 (UDF14324.1, 259 aa)
- RpsD, Ribosomal protein S4 or related protein (COG0522): LH407_00090 (UDF13304.1, 209 aa)
- RpsE, Ribosomal protein S5 (COG0098): LH407_05485 (UDF14314.1, 222 aa)
- RpsF, Ribosomal protein S6 (COG0360): LH407_07240 (UDF14647.1, 153 aa)
- RpsG, Ribosomal protein S7 (COG0049): LH407_05600 (UDF14337.1, 156 aa)
- RpsH, Ribosomal protein S8 (COG0096): LH407_05500 (UDF14317.1, 132 aa)
- RpsI, Ribosomal protein S9 (COG0103): LH407_05415 (UDF14301.1, 162 aa)
- RpsJ, Ribosomal protein S10 (COG0051): LH407_05570 (UDF14331.1, 102 aa)
- RpsK, Ribosomal protein S11 (COG0100): LH407_05445 (UDF14306.1, 132 aa)
- RpsL, Ribosomal protein S12 (COG0048): LH407_05605 (UDF14338.1, 124 aa)
- RpsM, Ribosomal protein S13 (COG0099): LH407_05450 (UDF14307.1, 124 aa)
- RpsN, Ribosomal protein S14 (COG0199): LH407_06960 (UDF14594.1, 101 aa)
- RpsO, Ribosomal protein S15P/S13E (COG0184): LH407_01820 (UDF13615.1, 89 aa)
- RpsP, Ribosomal protein S16 (COG0228): LH407_12020 (UDF12873.1, 175 aa)
- RpsQ, Ribosomal protein S17 (COG0186): LH407_05520 (UDF14321.1, 102 aa)
- RpsR, Ribosomal protein S18 (COG0238): LH407_07230 (UDF14645.1, 87 aa)
- RpsS, Ribosomal protein S19 (COG0185): LH407_05545 (UDF14326.1, 93 aa)
- RpsT, Ribosomal protein S20 (COG0268): LH407_13420 (UDF13142.1, 86 aa)
Not found in this genome: RpsU (COG0828)
